# Sulfur metabolism - Thermosipho sp. 1070
KEGG pathway ther00920
Organism: Thermosipho sp. 1070 (Prokaryotes > Bacteria > Thermotogota > Thermosipho)
Projected from a reference pathway through KEGG orthologs, so not all of it need apply to this organism.
Class: Metabolism > Energy metabolism

Sulfur is an essential element for life and the metabolism of organic sulfur compounds plays an important role in the global sulfur cycle. Sulfur occurs in various oxidation states ranging from +6 in sulfate to -2 in sulfide (H2S). Sulfate reduction can occur in both an energy consuming assimilatory pathway and an energy producing dissimilatory pathway. The assimilatory pathway, which is found in a wide range of organisms, produces reduced sulfur compounds for the biosynthesis of S-containing amino acids and does not lead to direct excretion of sulfide. In the dissimilatory pathway, which is restricted to obligatory anaerobic bacterial and archaeal lineages, sulfate (or sulfur) is the terminal electron acceptor of the respiratory chain producing large quantities of inorganic sulfide. Both pathways start from the activation of sulfate by reaction with ATP to form adenylyl sulfate (APS). In the assimilatory pathway APS is converted to 3'-phosphoadenylyl sulfate (PAPS) and then reduced to sulfite, and sulfite is further reduced to sulfide by the assimilatory sulfite reductase. In the dissimilatory pathway APS is directly reduced to sulfite, and sulfite is further reduced to sulfide by the dissimilatory sulfite reductase. The capacity for oxidation of sulfur is quite widespread among bacteria and archaea, comprising phototrophs and chemolithoautotrophs. The SOX (sulfur-oxidation) system is a well-known sulfur oxidation pathway and is found in both photosynthetic and non-photosynthetic sulfur-oxidizing bacteria. Green sulfur bacteria and purple sulfur bacteria carry out anoxygenic photosynthesis with reduced sulfur compounds such as sulfide and elemental sulfur, as well as thiosulfate (in some species with the SOX system), as the electron donor for photoautotrophic growth. In some chemolithoautotrophic sulfur oxidizers (such as Thiobacillus denitrificans), it has been suggested that dissimilatory sulfur reduction enzymes operate in the reverse direction, forming a sulfur oxidation pathway from sulfite to APS and then to sulfate.

Cysteine biosynthesis, serine => cysteine (module M00021, complete in this genome):
1) L-Serine => O-Acetyl-L-serine. L-Serine + Acetyl-CoA <=> O-Acetyl-L-serine + CoA (R00586, EC 2.3.1.30). Catalysed by serine O-acetyltransferase: Y592_07055.
2) O-Acetyl-L-serine + Hydrogen sulfide => L-Cysteine. O-Acetyl-L-serine + Hydrogen sulfide <=> L-Cysteine + Acetate (R00897, EC 2.5.1.47). Catalysed by cysteine synthase: Y592_07060, Y592_00080.

Further reactions:
  3'-Phosphoadenylyl sulfate => Adenylyl sulfate. 3'-Phosphoadenylyl sulfate + H2O <=> Adenylyl sulfate + Orthophosphate (R00508, EC 3.1.3.7). Catalysed by bifunctional oligoribonuclease and PAP phosphatase NrnA: Y592_08245.

Modules complete in this genome:
  Cysteine biosynthesis, serine => cysteine (M00021)
